AGORA2 Bacteroides uniformis ERR2230139: Propanoate metabolism
Organism: Bacteroides uniformis ERR2230139
6 reactions and 13 genes.

1. Acetoacetyl Coenzyme A:Acetate Coa-Transferase (AACOAT), EC 6.2.1.16
   Acetoacetate + ATP + CoA => Acetoacetyl-CoA + AMP + Diphosphate  (cytosol)
   Genes: (ERR2230139.contigs.RAST.CDS.2551 or ERR2230139.contigs.RAST.CDS.2751 or ERR2230139.contigs.RAST.CDS.4000 or ERR2230139.contigs.RAST.CDS.776 or ERR2230139.contigs.RAST.CDS.1850 or ERR2230139.contigs.RAST.CDS.3830 or ERR2230139.contigs.RAST.CDS.501) and unknown gene

2. Methylmalonyl-CoA mutase (MMM2r), EC 5.4.99.2
   Succinyl-CoA <=> (R)-methylmalonyl-CoA(5-)  (cytosol)
   Genes: ERR2230139.contigs.RAST.CDS.3482 or ERR2230139.contigs.RAST.CDS.3481

3. methylmalonyl-CoA epimerase (MME), EC 5.1.99.1
   (R)-methylmalonyl-CoA(5-) <=> (S)-methylmalonyl-CoA(5-)  (cytosol)
   Genes: ERR2230139.contigs.RAST.CDS.1308

4. 2-Oxobutanoate formate lyase (OBTFL), EC 2.3.1.54
   2-Oxobutanoate + CoA => Formate + Propanoyl-CoA  (cytosol)
   Genes: ERR2230139.contigs.RAST.CDS.3582

5. Phosphate acetyltransferase (PTA2), EC 2.3.1.8
   phosphate + Propanoyl-CoA => CoA + Propanoyl phosphate  (cytosol)
   Genes: ERR2230139.contigs.RAST.CDS.4103

6. Propionate kinase (PPAKr), EC 2.7.2.1
   ADP + Propanoyl phosphate <=> ATP + Propionate  (cytosol)
   Genes: ERR2230139.contigs.RAST.CDS.4104